Organism: Flavobacterium rhamnosiphilum. Proteins placed by automatic annotation (unreviewed entries).

Sub-pathway: D-fructose 6-phosphate from N-acetylneuraminate
Step 5 of 5: glucosamine-6-phosphate deaminase (EC 3.5.99.6). Genes: nagB (E0I26_07875, A0A4R5FA93)
  alpha-D-glucosamine 6-phosphate + H2O = beta-D-fructose 6-phosphate + NH4(+) [RHEA:12172]

Pathway: N-acetylneuraminate degradation (amino-sugar metabolism) in Flavobacterium rhamnosiphilum.
